Organism: Corynebacterium doosanense CAU 212 = DSM 45436. Proteins placed by automatic annotation (unreviewed entries).

Sub-pathway: (S)-lactate from pyruvate
Step 1 of 1: L-lactate dehydrogenase (EC 1.1.1.27). Genes: ldh (CDOO_08975, A0A097IGZ0)
  (S)-lactate + NAD(+) = pyruvate + NADH + H(+) [RHEA:23444]

Pathway: pyruvate fermentation to lactate (fermentation) in Corynebacterium doosanense CAU 212 = DSM 45436.
